Spliceosome - Actinidia eriantha (wild kiwifruit)
KEGG pathway aew03040
Organism: Actinidia eriantha (wild kiwifruit) (Eukaryotes > Plants > Eudicots > Actinidiaceae)
Derived from the reference map by orthology, which does not show that the pathway is active here.
Class: Genetic Information Processing > Transcription

[Genes]
- 130755887: stromal 70 kDa heat shock-related protein, chloroplastic-like [K03283]
- CPHSC70-1 (130758847): stromal 70 kDa heat shock-related protein, chloroplastic-like [K03283]
- 130760155: heat shock cognate 70 kDa protein 2-like [K03283]
- 130764495: heat shock cognate 70 kDa protein 2-like [K03283]
- 130767672: heat shock cognate 70 kDa protein 2-like [K03283]
- 130770805: heat shock cognate 70 kDa protein 2-like [K03283]
- 130770894: heat shock cognate 70 kDa protein 2-like [K03283]
- 130773562: heat shock cognate 70 kDa protein 2-like [K03283]
- 130779698: stromal 70 kDa heat shock-related protein, chloroplastic [K03283]
- 130783991: LOW QUALITY PROTEIN: heat shock cognate 70 kDa protein 2-like [K03283]
- 130784828: heat shock 70 kDa protein-like [K03283]
- 130785923: stromal 70 kDa heat shock-related protein, chloroplastic-like [K03283]
- SKIP (130785194): SNW domain-containing protein 1 [K06063]
- 130783722: peptidyl-prolyl cis-trans isomerase CYP22 isoform X1 [K09567; EC 5.2.1.8]
- 130794626: peptidyl-prolyl cis-trans isomerase CYP22-like isoform X1 [K09567; EC 5.2.1.8]
- 130750146: pre-mRNA-processing factor 19-like isoform X1 [K10599; EC 2.3.2.27]
- 130760502: pre-mRNA-processing factor 19 homolog 1-like [K10599; EC 2.3.2.27]
- 130772730: pre-mRNA-processing factor 19 homolog 1-like [K10599; EC 2.3.2.27]
- 130783638: pre-mRNA-processing factor 19 homolog 1-like [K10599; EC 2.3.2.27]
- 130792178: uncharacterized protein LOC130792178 isoform X1 [K11096]
- 130777287: sm-like protein LSM3B [K12622]
- 130751736: probable U6 snRNA-associated Sm-like protein LSm4 [K12623]
- 130761785: probable U6 snRNA-associated Sm-like protein LSm4 [K12623]
- 130792098: probable U6 snRNA-associated Sm-like protein LSm4 [K12623]
- 130796464: sm-like protein LSM36B [K12625]
- 130777829: sm-like protein LSM8 [K12627]
- 130784743: sm-like protein LSM8 [K12627]
- 130782967: peptidyl-prolyl cis-trans isomerase CYP18-2 [K12733; EC 5.2.1.8]
- 130794635: peptidyl-prolyl cis-trans isomerase CYP18-2-like isoform X1 [K12733; EC 5.2.1.8]
- 130759694: DEAD-box ATP-dependent RNA helicase 42-like [K12811; EC 5.6.2.7]
- 130763381: DEAD-box ATP-dependent RNA helicase 42-like [K12811; EC 5.6.2.7]
- 130755075: DEAD-box ATP-dependent RNA helicase 15-like [K12812; EC 5.6.2.7]
- 130757748: DEAD-box ATP-dependent RNA helicase 15-like [K12812; EC 5.6.2.7]
- 130761659: DEAD-box ATP-dependent RNA helicase 15-like [K12812; EC 5.6.2.7]
- 130765776: DEAD-box ATP-dependent RNA helicase 15-like [K12812; EC 5.6.2.7]
- 130788487: DEAD-box ATP-dependent RNA helicase 15-like isoform X1 [K12812; EC 5.6.2.7]
- 130794005: DEAD-box ATP-dependent RNA helicase 15 [K12812; EC 5.6.2.7]
- 130755478: LOW QUALITY PROTEIN: pre-mRNA-splicing factor ATP-dependent RNA helicase DEAH1-like [K12813; EC 5.6.2.6]
- 130762204: pre-mRNA-splicing factor ATP-dependent RNA helicase DEAH1 [K12813; EC 5.6.2.6]
- EMB3011 (130772086): LOW QUALITY PROTEIN: pre-mRNA-splicing factor ATP-dependent RNA helicase DEAH7 [K12815; EC 5.6.2.6]
- 130781703: uncharacterized protein LOC130781703 [K12816]
- 130751721: LOW QUALITY PROTEIN: pre-mRNA-splicing factor ATP-dependent RNA helicase DEAH10-like [K12818; EC 5.6.2.6]
- 130756290: probable pre-mRNA-splicing factor ATP-dependent RNA helicase DEAH5 [K12818; EC 5.6.2.6]
- 130769324: pre-mRNA-splicing factor ATP-dependent RNA helicase DEAH10-like [K12818; EC 5.6.2.6]
- 130773072: probable pre-mRNA-splicing factor ATP-dependent RNA helicase DEAH4 isoform X1 [K12818; EC 5.6.2.6]
- 130779757: LOW QUALITY PROTEIN: ATP-dependent RNA helicase DEAH11, chloroplastic-like [K12818; EC 5.6.2.6]
- 130781050: ATP-dependent RNA helicase DEAH11, chloroplastic-like [K12818; EC 5.6.2.6]
- 130791994: probable pre-mRNA-splicing factor ATP-dependent RNA helicase DEAH4 isoform X1 [K12818; EC 5.6.2.6]
- 130751801: probable pre-mRNA-splicing factor ATP-dependent RNA helicase DEAH2 isoform X1 [K12820; EC 5.6.2.6]
- 130762741: probable pre-mRNA-splicing factor ATP-dependent RNA helicase DEAH2 isoform X1 [K12820; EC 5.6.2.6]
- 130770839: probable pre-mRNA-splicing factor ATP-dependent RNA helicase DEAH2 isoform X1 [K12820; EC 5.6.2.6]
- 130791180: RNA-binding motif protein 25 isoform X1 [K12822]
- 130750374: DEAD-box ATP-dependent RNA helicase 30-like [K12823; EC 5.6.2.7]
- 130754083: ATP-dependent RNA helicase-like protein DB10 [K12823; EC 5.6.2.7]
- 130760716: DEAD-box ATP-dependent RNA helicase 14 isoform X1 [K12823; EC 5.6.2.7]
- 130763014: DEAD-box ATP-dependent RNA helicase 20-like [K12823; EC 5.6.2.7]
- 130766741: DEAD-box ATP-dependent RNA helicase 20-like [K12823; EC 5.6.2.7]
- 130768482: ATP-dependent RNA helicase-like protein DB10 [K12823; EC 5.6.2.7]
- 130776938: ATP-dependent RNA helicase-like protein DB10 [K12823; EC 5.6.2.7]
- 130787335: DEAD-box ATP-dependent RNA helicase 20 [K12823; EC 5.6.2.7]
- 130796069: DEAD-box ATP-dependent RNA helicase 20-like [K12823; EC 5.6.2.7]
- 130796410: DEAD-box ATP-dependent RNA helicase 30-like [K12823; EC 5.6.2.7]
- PRP40C (130766229): transcription elongation regulator 1 [K12824]
- 130763546: spliceosome-associated protein 130 A [K12830]
- 130793749: LOW QUALITY PROTEIN: spliceosome-associated protein 130 A-like [K12830]
- 130770729: pre-mRNA branch site protein p14 [K12833]
- 130762567: DEAD-box ATP-dependent RNA helicase 24-like isoform X1 [K12835; EC 5.6.2.7]
- 130791049: DEAD-box ATP-dependent RNA helicase 24-like isoform X1 [K12835; EC 5.6.2.7]
- 130771749: LOW QUALITY PROTEIN: U4/U6 small nuclear ribonucleoprotein Prp31 homolog [K12844]
- 130771824: U4/U6 small nuclear ribonucleoprotein SNU13 [K12845]
- 130779798: U4/U6 small nuclear ribonucleoprotein SNU13 [K12845]
- 130781993: U4/U6 small nuclear ribonucleoprotein SNU13 [K12845]
- 130784832: U4/U6 small nuclear ribonucleoprotein SNU13 [K12845]
- 130784868: U4/U6 small nuclear ribonucleoprotein SNU13 [K12845]
- 130791198: U4/U6 small nuclear ribonucleoprotein SNU13 [K12845]
- 130756512: U4/U6.U5 tri-snRNP-associated protein 3 [K12846]
- 130754022: uncharacterized protein LOC130754022 [K12847]
- 130778916: U4/U6.U5 tri-snRNP component SNU23 [K12848]
- 130755285: pre-mRNA-splicing factor 38A [K12849]
- 130785151: pre-mRNA-splicing factor 38B [K12850]
- 130759046: DExH-box ATP-dependent RNA helicase DExH12-like [K12854; EC 5.6.2.6]
- 130775966: DExH-box ATP-dependent RNA helicase DExH12-like [K12854; EC 5.6.2.6]
- 130762063: pre-mRNA-processing-splicing factor 8A-like [K12856]
- 130776979: Prp8 binding protein [K12857]
- 130779364: DEAD-box ATP-dependent RNA helicase 21 [K12858; EC 5.6.2.7]
- YLS8 (130783545): U5 snRNP protein, DIM1 family [K12859]
- CDC5 (130764240): cell division cycle 5-like protein [K12860]
- 130754507: pre-mRNA-splicing factor SPF27 homolog [K12861]
- 130760994: pre-mRNA-splicing factor SPF27 homolog [K12861]
- PRL1 (130764462): protein pleiotropic regulatory locus 1 [K12862]
- 130775184: protein pleiotropic regulatory locus 1-like [K12862]
- 130758623: beta-catenin-like protein 1 [K12864]
- 130783795: uncharacterized protein LOC130783795 [K12867]
- 130774970: uncharacterized protein LOC130774970 [K12869]
- 130781031: pre-mRNA-splicing factor ISY1 [K12870]
- 130795972: coiled-coil domain-containing protein 12 [K12871]
- EMB2765 (130781176): intron-binding protein aquarius [K12874]
- 130785006: apoptotic chromatin condensation inducer in the nucleus [K12875]
- 130785115: apoptotic chromatin condensation inducer in the nucleus [K12875]
- 130785736: apoptotic chromatin condensation inducer in the nucleus [K12875]
- 130785743: apoptotic chromatin condensation inducer in the nucleus [K12875]
- 130762733: RNA-binding protein 8A [K12876]
- 130767000: RNA-binding protein 8A [K12876]
- 130784393: RNA-binding protein 8A [K12876]
- 130764707: protein mago nashi [K12877]
- 130769468: protein mago nashi [K12877]
- THO1 (130782734): THO complex subunit 1 [K12878]
- THO2 (130765717): THO complex subunit 2 [K12879]
- TEX1 (130771671): THO complex subunit 3 [K12880]
- 130760300: THO complex subunit 4 [K12881]
- 130763133: THO complex subunit 4 [K12881]
- 130764715: THO complex subunit 4 [K12881]
- 130773548: THO complex subunit 4 [K12881]
- 130774359: THO complex subunit 4 [K12881]
- 130785022: THO complex subunit 4 [K12881]
- 130785065: THO complex subunit 4 [K12881]
- 130791607: THO complex subunit 4 [K12881]
- 130755908: nuclear cap-binding protein subunit 1 [K12882]
- ABH1 (130773739): nuclear cap-binding protein subunit 1 [K12882]
- 130757362: nuclear cap-binding protein subunit 2 [K12883]
- 130757551: nuclear cap-binding protein subunit 2 [K12883]
- 130793796: nuclear cap-binding protein subunit 2 [K12883]
- 130753917: serine/arginine-rich splicing factor SR34A-like isoform X1 [K12890]
- 130790162: serine/arginine-rich splicing factor SR34A-like [K12890]
- 130790567: serine/arginine-rich splicing factor SR34A-like [K12890]
- 130779750: serine/arginine-rich splicing factor SC35-like [K12891]
- 130768507: serine/arginine-rich splicing factor RS41-like isoform X1 [K12893]
- 130783598: serine/arginine-rich splicing factor RS31-like [K12893]
- 130763642: serine/arginine-rich splicing factor RS2Z32-like isoform X1 [K12896]
- 130758968: serine/arginine-rich splicing factor SR45a [K12897]
- 130794056: serine/arginine-rich splicing factor SR45a-like [K12897]
- 130762877: serine/arginine-rich SC35-like splicing factor SCL33 isoform X1 [K12900]
- 130763324: serine/arginine-rich SC35-like splicing factor SCL30 isoform X1 [K12900]
- 130764410: serine/arginine-rich SC35-like splicing factor SCL28 [K12900]
- 130771691: serine/arginine-rich SC35-like splicing factor SCL33 isoform X1 [K12900]
- 130772074: serine/arginine-rich SC35-like splicing factor SCL28 [K12900]
- 130774918: serine/arginine-rich SC35-like splicing factor SCL33 isoform X1 [K12900]
- 130775111: serine/arginine-rich SC35-like splicing factor SCL28 isoform X1 [K12900]
- 130790574: serine/arginine-rich SC35-like splicing factor SCL33 [K12900]
- SCL30A (130791972): serine/arginine-rich SC35-like splicing factor SCL33 [K12900]
- 130793436: serine/arginine-rich SC35-like splicing factor SCL30 [K12900]
- 130772069: eukaryotic initiation factor 4A-3-like [K13025; EC 5.6.2.7]
- 130792193: LOW QUALITY PROTEIN: eukaryotic initiation factor 4A-3-like [K13025; EC 5.6.2.7]
- 130753038: splicing factor-like protein 1 [K13095]
- 130762056: RNA-binding protein FUS [K13098]
- 130774101: RNA-binding protein FUS [K13098]
- 130764186: G patch domain and KOW motifs-containing protein [K13101]
- 130794246: uncharacterized protein LOC130794246 [K13106]
- 130791804: RNA-binding motif protein, X-linked 2 [K13107]
- THO5 (130758347): THO complex subunit 5 [K13174]
- DWA1 (130784222): THO complex subunit 6 [K13175]
- 130766477: THO complex subunit 7 [K13176]
- 130769843: THO complex subunit 7 [K13176]
- 130756043: U2 spliceosomal RNA [K14277]
- 130772657: U2 spliceosomal RNA [K14277]
- 130780164: U2 spliceosomal RNA [K14277]
- 130756058: U5 spliceosomal RNA [K14279]
- 130763184: U5 spliceosomal RNA [K14279]
- 130790393: U5 spliceosomal RNA [K14279]
- 130771138: U6 spliceosomal RNA [K14280]
- 130795831: pre-mRNA-splicing factor CWC25 [K28450]
